(R)-mevalonate degradation in Flavobacterium sufflavum

Class: Metabolic intermediate metabolism. Proteins placed by automatic annotation (unreviewed entries).

Sub-pathway: (S)-3-hydroxy-3-methylglutaryl-CoA from (R)-mevalonate
Step 1 of 1: hydroxymethylglutaryl-CoA reductase (EC 1.1.1.88). Genes: EOD40_14670 (A0A437KNY2)
  (R)-mevalonate + 2 NAD(+) + CoA = (3S)-3-hydroxy-3-methylglutaryl-CoA + 2 NADH + 2 H(+) [RHEA:14833]
